Organism: Marinobacterium marinum. Proteins placed by automatic annotation (unreviewed entries).

Sub-pathway: L-glutamate from L-proline
Step 2 of 2: L-glutamate gamma-semialdehyde dehydrogenase (EC 1.2.1.88); proline dehydrogenase (EC 1.5.5.2). Genes: putA (H1S06_13370, A0A7W1WZZ5)
  L-glutamate 5-semialdehyde + NAD(+) + H2O = L-glutamate + NADH + 2 H(+) [RHEA:30235]
  L-proline + a quinone = (S)-1-pyrroline-5-carboxylate + a quinol + H(+) [RHEA:23784]

Pathway: L-proline degradation into L-glutamate (amino-acid degradation) in Marinobacterium marinum.
